Glycogen biosynthesis in Actinomarinicola tropica

Class: Glycan biosynthesis. Proteins placed by automatic annotation (unreviewed entries).

Member: glucose-1-phosphate adenylyltransferase (EC 2.7.7.27). Genes: glgC (GH723_15125, A0A5Q2RVD4)
  alpha-D-glucose 1-phosphate + ATP + H(+) = ADP-alpha-D-glucose + diphosphate [RHEA:12120]
Member: maltokinase (EC 2.7.1.175); maltose alpha-D-glucosyltransferase (EC 5.4.99.16). Genes: treS (GH723_15225, A0A5Q2RHS5)
  D-maltose + ATP = alpha-maltose 1-phosphate + ADP + H(+) [RHEA:31915]
  D-maltose = alpha,alpha-trehalose [RHEA:15145]
Other members. Genes: glgB (GH723_15215, A0A5Q2RSI7)
